L-methionine biosynthesis via salvage pathway in Photobacterium indicum

Class: Amino-acid biosynthesis. Proteins placed by automatic annotation (unreviewed entries).

Sub-pathway: S-methyl-5-thio-alpha-D-ribose 1-phosphate from S-methyl-5'-thioadenosine (hydrolase route)
Step 1 of 2: adenosylhomocysteine nucleosidase (EC 3.2.2.9); methylthioadenosine nucleosidase (EC 3.2.2.16). Genes: mtnN (C9J47_18825, A0A2T3L4W6)
  S-methyl-5'-thioadenosine + H2O = 5-(methylsulfanyl)-D-ribose + adenine [RHEA:13617]
  S-adenosyl-L-homocysteine + H2O = S-(5-deoxy-D-ribos-5-yl)-L-homocysteine + adenine [RHEA:17805]
  5'-deoxyadenosine + H2O = 5-deoxy-D-ribose + adenine [RHEA:29859]
